Base excision repair - Trypanosoma cruzi
KEGG pathway tcr03410
Organism: Trypanosoma cruzi (Eukaryotes > Protists > Euglenozoa > Kinetoplasts)
Genes are placed on KEGG's reference pathway by orthology. The organism may not use every step.
Class: Genetic Information Processing > Replication and repair

Base excision repair (BER) is the predominant DNA damage repair pathway for the processing of small base lesions, derived from oxidation and alkylation damages. BER is normally defined as DNA repair initiated by lesion-specific DNA glycosylases and completed by either of the two sub-pathways: short-patch BER where only one nucleotide is replaced and long-patch BER where 2-13 nucleotides are replaced. Each sub-pathway of BER relies on the formation of protein complexes that assemble at the site of the DNA lesion and facilitate repair in a coordinated fashion. This process of complex formation appears to provide an increase in specificity and efficiency to the BER pathway, thereby facilitating the maintenance of genome integrity by preventing the accumulation of highly toxic repair intermediates.

## Genes
  506559.170: 8-oxoguanine DNA glycosylase [K03660; EC 3.2.2.-, 4.2.99.18]
  510229.20: 8-oxoguanine DNA glycosylase [K03660; EC 3.2.2.-, 4.2.99.18]
  504005.10: endonuclease III [K10773; EC 3.2.2.-, 4.2.99.18]
  511481.50: endonuclease III [K10773; EC 3.2.2.-, 4.2.99.18]
  511277.330: uracil-DNA glycosylase [K03648; EC 3.2.2.27]
  511803.20: A/G-specific adenine glycosylase [K03575; EC 3.2.2.31]
  507083.30: apurinic/apyrimidinic endonuclease [K10771; EC 3.1.11.2]
  509901.170: apurinic/apyrimidinic endonuclease [K10771; EC 3.1.11.2]
  505807.190: polynucleotide kinase 3'-phosphatase [K08073; EC 3.1.3.32, 2.7.1.78]
  507017.50: polynucleotide kinase 3'-phosphatase [K08073; EC 3.1.3.32, 2.7.1.78]
  506619.40: tyrosyl-DNA phosphodiesterase (Tdp1) [K10862; EC 3.1.4.-]
  511191.10: tyrosyl-DNA Phosphodiesterase (Tdp1) [K10862; EC 3.1.4.-]
  503955.20: mitochondrial DNA polymerase beta [K02330; EC 2.7.7.7, 4.2.99.-]
  507063.100: mitochondrial DNA polymerase beta-PAK [K02330; EC 2.7.7.7, 4.2.99.-]
  507063.90: mitochondrial DNA polymerase beta [K02330; EC 2.7.7.7, 4.2.99.-]
  509721.60: poly(ADP-ribose) polymerase [K10798, K24070; EC 2.4.2.-, 2.4.2.30]
  506989.50: hypothetical protein [K10863; EC 3.6.1.70, 3.6.1.71, 3.6.1.72]
  510149.100: hypothetical protein [K10863; EC 3.6.1.70, 3.6.1.71, 3.6.1.72]
  507265.30: DNA polymerase delta catalytic subunit [K02327; EC 2.7.7.7]
  509215.10: DNA polymerase delta catalytic subunit [K02327; EC 2.7.7.7]
  510259.6: DNA polymerase delta catalytic subunit [K02327; EC 2.7.7.7]
  503879.10: DNA polymerase delta subunit 2 [K02328]
  509455.70: DNA polymerase delta subunit 2 [K02328]
  506147.180: DNA polymerase epsilon catalytic subunit [K02324; EC 2.7.7.7]
  510733.60: DNA polymerase epsilon catalytic subunit [K02324; EC 2.7.7.7]
  509671.160: DNA polymerase epsilon subunit B [K02325; EC 2.7.7.7]
  510763.80: DNA polymerase epsilon subunit B [K02325; EC 2.7.7.7]
  507913.30: proliferative cell nuclear antigen (PCNA) [K04802]
  508277.150: proliferative cell nuclear antigen (PCNA) [K04802]
  508647.40: replication factor C, subunit 1 [K10754]
  511517.80: replication factor C, subunit 2 [K10755]
  511589.160: replication factor C, subunit 4 [K10755]
  511741.30: replication factor C, subunit 2 [K10755]
  506247.270: replication factor C, subunit 5 [K10756]
  510661.270: replication factor C, subunit 3 [K10756]
  510737.110: replication factor C, subunit 3 [K10756]
  511867.110: flap endonuclease-1 (FEN-1) [K04799; EC 3.1.-.-]
  506835.120: DNA ligase I [K10747; EC 6.5.1.1, 6.5.1.6, 6.5.1.7]
  506945.80: DNA ligase I [K10747; EC 6.5.1.1, 6.5.1.6, 6.5.1.7]
